Pathway: tyrosinemia type II pathway
Species: Rattus rattus
Database: Rat Genome Database Pathway Ontology annotations
Description: Type II tyrosinemia results from defects in the tyrosine aminotransferase (TAT) enzyme that catalyzes the conversion of tyrosine to 4-hydroxyphenylpyruvate in the tyrosine degradation pathway.
Identifier: PW:0001609
Synonyms: oculocutaneous tyrosinemia pathway; tyrosinemia type II disease pathway
Parent terms: is a tyrosinemia pathway
Evidence codes: ISO sequence orthology

Genes annotated directly: ISO from SMPDB (11):
Got1, Pah, Fah, Farsb, Tat, Yars1, Gstz1, Il4i1, Farsa, Hgd, Hpd
